Organism: Haloarcula vallismortis ATCC 29715. Proteins placed by automatic annotation (unreviewed entries).

Sub-pathway: 2-amino-4-hydroxy-6-hydroxymethyl-7,8-dihydropteridine diphosphate from 7,8-dihydroneopterin triphosphate
Step 3 of 4: dihydroneopterin aldolase (EC 4.1.2.25). Genes: mptD (C437_02842, M0JSJ9)
  7,8-dihydroneopterin = 6-hydroxymethyl-7,8-dihydropterin + glycolaldehyde [RHEA:10540]
Step 4 of 4: 2-amino-4-hydroxy-6-hydroxymethyldihydropteridine diphosphokinase (EC 2.7.6.3). Genes: mptE (C437_09258, M0JEQ4)
  6-hydroxymethyl-7,8-dihydropterin + ATP = (7,8-dihydropterin-6-yl)methyl diphosphate + AMP + H(+) [RHEA:11412]

Pathway: tetrahydrofolate biosynthesis (cofactor biosynthesis) in Haloarcula vallismortis ATCC 29715.
